EMBL GEMs Aeribacillus pallidus 8m3: Amino acids and related molecules
Organism: Aeribacillus pallidus 8m3
22 reactions and 19 genes.
The model file names no subsystems; reactions are grouped by the subsystem or pathway that their identifiers have in BiGG, VMH, KEGG or MetaCyc, so a group may be only a fragment of its pathway.

1. Acetylornithine deacetylase, EC 3.5.1.14, 3.5.1.16
   N2-Acetyl-L-ornithine + H2O → Acetate + L Ornithine  (cytosol)
   Genes: WP_063386851.1

2. N6 acetyl LL 2 6 diaminoheptanedioate amidohydrolase
   H2O + N6 Acetyl LL 2 6 diaminopimelate ⇌ LL-2,6-Diaminoheptanedioate + Acetate  (cytosol)
   Genes: WP_063386846.1

3. Ornithine carbamoyltransferase, EC 2.1.3.3
   Carbamoyl phosphate + L Ornithine ⇌ L-Citrulline + H+ + Phosphate  (cytosol)
   Genes: WP_063387016.1

4. Ornithine transacetylase, EC 2.3.1.35
   N2-Acetyl-L-ornithine + L-Glutamate ⇌ N-Acetyl-L-glutamate + L Ornithine  (cytosol)
   Genes: WP_063387020.1

5. Tetrahydrodipicolinate acetyltransferase, EC 2.3.1.-, 2.3.1.89
   Acetyl-CoA + H2O + 2,3,4,5-Tetrahydrodipicolinate → Coenzyme A + N Acetyl L 2 amino 6 oxopimelate  (cytosol)
   Genes: WP_063386845.1

6. Acetyl L L diaminopimelate aminotransferase
   L-Glutamate + N Acetyl L 2 amino 6 oxopimelate → 2-Oxoglutarate + N6 Acetyl LL 2 6 diaminopimelate  (cytosol)
   Genes: WP_063389330.1

7. Dihydroxy acid dehydratase  2 3 dihydroxy 3 methylpentanoate
   (R)-2,3-Dihydroxy-3-methylpentanoate → H2O + R 2 Oxo 3 methylpentanoate  (cytosol)
   Genes: WP_063389594.1

8. Isoleucine dehydrogenase, EC 1.4.1.20, 1.4.1.9
   H2O + L-Isoleucine + Nicotinamide adenine dinucleotide ⇌ H+ + Nicotinamide adenine dinucleotide - reduced + Ammonium + R 2 Oxo 3 methylpentanoate  (cytosol)

9. 2 3 diketo 5 methylthiopentyl 1 phosphate enolase, EC 3.1.3.77, 5.3.2.5
   2,3-diketo-5-methylthio-1-phosphopentane ⇌ H+ + 2 hydroxy 3 keto 5 methylthiopentenyl 1 phosphate  (cytosol)
   Genes: WP_063386762.1

10. 2 hydroxy 3 keto 5 methylthiopentenyl 1 phosphate phophatase
   H2O + 2 hydroxy 3 keto 5 methylthiopentenyl 1 phosphate → H+ + Phosphate + 1 2 dihydroxy 3 keto 5 methylthiopentene  (cytosol)
   Genes: WP_063386761.1

11. 3 hydroxyisobutyrate dehydrogenase
   Nicotinamide adenine dinucleotide + 3-Hydroxy-2-methylpropanoate → H+ + Nicotinamide adenine dinucleotide - reduced + 2R 2 Methyl 3 oxopropanoate  (cytosol)

12. Imidazole glycerol 3 phosphate synthase, EC 2.4.2.-, 4.1.3.-, 4.3.2.
   L-Glutamine + 5-[(5-phospho-1-deoxyribulos-1-ylamino)methylideneamino]-1-(5-phosphoribosyl)imidazole-4-carboxamide → 5-Amino-1-(5-Phospho-D-ribosyl)imidazole-4-carboxamide + D-erythro-1-(Imidazol-4-yl)glycerol 3-phosphate + L-Glutamate + 2 H+  (cytosol)
   Genes: WP_063389168.1

13. Imidazoleglycerol phosphate dehydratase, EC 4.2.1.19
   D-erythro-1-(Imidazol-4-yl)glycerol 3-phosphate + H+ → H2O + 3-(Imidazol-4-yl)-2-oxopropyl phosphate  (cytosol)
   Genes: WP_063389171.1

14. Histidinol phosphate transaminase, EC 2.6.1.9
   L-Glutamate + 3-(Imidazol-4-yl)-2-oxopropyl phosphate → 2-Oxoglutarate + H+ + L-Histidinol phosphate  (cytosol)
   Genes: WP_063388576.1 or WP_063389170.1

15. Methylmalonate semialdehyde dehydrogenase  acylating
   Coenzyme A + Nicotinamide adenine dinucleotide + S Methylmalonate semialdehyde → CO2 + Nicotinamide adenine dinucleotide - reduced + Propanoyl-CoA  (cytosol)
   Genes: WP_063387635.1

16. Phosphoribosyl AMP cyclohydrolase, EC 3.5.4.19
   H+ + H2O + 1-(5-Phosphoribosyl)-AMP → 1-(5-Phosphoribosyl)-5-[(5-phosphoribosylamino)methylideneamino]imidazole-4-carboxamide  (cytosol)
   Genes: WP_063389167.1

17. Sulfinoalanine decarboxylase, EC 4.1.1.15, 4.1.1.29
   L-Cysteate → CO2 + Taurine  (cytosol)

18. O succinylhomoserine lyase  methanethiol, EC 4.2.99.9
   O-Succinyl-L-homoserine + Methanethiol → H+ + L-Methionine + Succinate  (cytosol)
   Genes: WP_063387527.1

19. L methionine S oxide reductase  H2O2
   Hydrogen peroxide + L-Methionine → H2O + L Methionine S oxide  (cytosol)
   Genes: WP_063389685.1

20. L methionine S oxide reductase  trdrd, EC 1.8.4.13, 1.8.4.14
   Reduced thioredoxin + L Methionine S oxide → H2O + L-Methionine + Oxidized thioredoxin  (cytosol)
   Genes: WP_063389685.1

21. Tryptophanase  L cysteine, EC 4.4.1.1, 4.4.1.28, 4.4.1.8
   L-Cysteine + H2O → H+ + Hydrogen sulfide + Ammonium + Pyruvate  (cytosol)
   Genes: WP_063386280.1

22. 2 keto 4 methylthiobutyrate transamination
   L-Aspartate + 2-keto-4-methylthiobutyrate → L-Methionine + Oxaloacetate  (cytosol)
   Genes: WP_063386756.1

Genes: WP_063386851.1, WP_063386846.1, WP_063386845.1, WP_063389330.1, WP_063389594.1, WP_063386762.1, WP_063386761.1, WP_063388576.1, WP_063389170.1, WP_063389168.1, WP_063389171.1, WP_063389685.1, WP_063387635.1, WP_063387016.1, WP_063387020.1, WP_063389167.1, WP_063387527.1, WP_063386280.1, WP_063386756.1